Coenzyme F420 biosynthesis in Parahaliea aestuarii

Class: Cofactor biosynthesis. Proteins placed by automatic annotation (unreviewed entries).

Member: 3-phospho-D-glycerate guanylyltransferase (EC 2.7.7.106). Genes: cofC (FVW59_09720, A0A5C8ZVF2)
  (2R)-3-phosphoglycerate + GTP + H(+) = 3-[(R)-glyceryl]-diphospho-5'-guanosine + diphosphate [RHEA:63440]
